Organism: Sphaerulina musiva SO2202. Proteins placed by automatic annotation (unreviewed entries).

Sub-pathway: dimethylallyl diphosphate from isopentenyl diphosphate
Step 1 of 1: isopentenyl-diphosphate Delta-isomerase (EC 5.3.3.2). Genes: SEPMUDRAFT_151543 (N1QDM1)
  isopentenyl diphosphate = dimethylallyl diphosphate [RHEA:23284]

Pathway: dimethylallyl diphosphate biosynthesis (isoprenoid biosynthesis) in Sphaerulina musiva SO2202.
